EMBL GEMs Legionella norrlandica LEGN: Propanoate metabolism
Organism: Legionella norrlandica LEGN
3 reactions and 2 genes.
The model file names no subsystems; reactions are grouped by the subsystem or pathway that their identifiers have in BiGG, VMH, KEGG or MetaCyc, so a group may be only a fragment of its pathway.

1. Acetyl-CoA synthase (propionate) (ACS2), EC 6.2.1.17
   ATP + Coenzyme A + Propionate (n-C3:0) -> AMP + Propanoyl-CoA + Diphosphate  (cytosol)
   Genes: WP_035888533.1

2. Propionyl-CoA carboxylase (PPCOAC), EC 6.4.1.3
   ATP + Bicarbonate + Propanoyl-CoA -> ADP + H+ + (S)-Methylmalonyl-CoA + Phosphate  (cytosol)

3. (S)-Methylmalonate semialdehyde:NAD+ oxidoreductase (CoA-propanoylating) (MMTSAO), EC 1.2.1.27
   Coenzyme A + Nicotinamide adenine dinucleotide + (S)-Methylmalonate semialdehyde -> CO2 + Nicotinamide adenine dinucleotide - reduced + Propanoyl-CoA  (cytosol)
   Genes: WP_035887166.1